LPS lipid A biosynthesis in Candidatus Enterococcus testudinis

Class: Bacterial outer membrane biogenesis. Proteins placed by automatic annotation (unreviewed entries).

Member: glucosamine-1-phosphate N-acetyltransferase (EC 2.3.1.157); UDP-N-acetylglucosamine diphosphorylase (EC 2.7.7.23). Genes: glmU (A5886_003076, A0A242AAA9)
  alpha-D-glucosamine 1-phosphate + acetyl-CoA = N-acetyl-alpha-D-glucosamine 1-phosphate + CoA + H(+) [RHEA:13725]
  N-acetyl-alpha-D-glucosamine 1-phosphate + UTP + H(+) = UDP-N-acetyl-alpha-D-glucosamine + diphosphate [RHEA:13509]
